Target: GPR119
Organism: Homo sapiens
Evidence: text mining, prediction, high-throughput screens or automatic expansion of pathway diagrams; not curated as such by hand
Identifier: Q8TDV5
Protein name: Glucose-dependent insulinotropic receptor

Text-mined or predicted regulation:
1. Transcription factors without a cited paper, each regulates transcription of GPR119: CTCF, HNF4A [PAZAR, DoRothEA confidence D]